Organism: Bifidobacterium animalis subsp. lactis AD011. Proteins placed by automatic annotation (unreviewed entries).

Sub-pathway: phenylpyruvate from prephenate
Step 1 of 1: prephenate dehydratase (EC 4.2.1.51). Genes: pheA (BLA_0729, B8DSP3)
  prephenate + H(+) = 3-phenylpyruvate + CO2 + H2O [RHEA:21648]

Pathway: L-phenylalanine biosynthesis (amino-acid biosynthesis) in Bifidobacterium animalis subsp. lactis AD011.
